EMBL GEMs Desulfotomaculum thermosubterraneum DSM 16057: Wood Ljungadhl Pathway
Organism: Desulfotomaculum thermosubterraneum DSM 16057
4 reactions and 13 genes.
The model file names no subsystems; reactions are grouped by the subsystem or pathway that their identifiers have in BiGG, VMH, KEGG or MetaCyc, so a group may be only a fragment of its pathway.

- CO2 + CoA + H+ + Ferredoxin (reduced form 4:2) + Methylcorrinoid iron sulfur protein => Acetyl-CoA + H2O + Ferredoxin (oxidized form 4:2) + Corrinoid Iron sulfur protein in the cytosol. CODH/Acetyl-CoA synthase (Wood-Ljundahl), encoded by WP_072867646.1 and WP_072867648.1 and WP_072867650.1 and WP_072867655.1 and WP_072867657.1 and WP_072867681.1 and WP_084062016.1 and WP_084062569.1.
- 5-Methyltetrahydrofolate + Corrinoid Iron sulfur protein <=> 5,6,7,8-Tetrahydrofolate + Methylcorrinoid iron sulfur protein in the cytosol. Methyltetrahydrofolate:corrinoid/iron-sulfur protein methyltransferase (MeTr), encoded by WP_072867645.1.
- H+ + 5,10-Methylenetetrahydrofolate + 2 NADH + Ferredoxin (oxidized form 4:2) <=> 5-Methyltetrahydrofolate + 2 NAD+ + Ferredoxin (reduced form 4:2) in the cytosol. 5,10-methylenetetrahydrofolate reductase (Ferredoxin) Electron bifurcating, encoded by WP_072867631.1 and WP_072867632.1.
- CO2 + H+ + Ferredoxin (reduced form 4:2) => Formate + Ferredoxin (oxidized form 4:2) in the cytosol. Formate Dehydrogenase(Ferredoxin dependent), encoded by WP_072866842.1 or WP_084062610.1.